RNA polymerase in Pyramidobacter piscolens CE91-St28

Genome GCF_022846135.1 (Synergistota); 6 of 16 orthologous groups present.

- RpoA, DNA-directed RNA polymerase, alpha subunit/40 kD subunit (COG0202): MWL86_RS03090 (WP_040551000.1, 335 aa)
- RpoB, DNA-directed RNA polymerase, beta subunit/140 kD subunit (COG0085): MWL86_RS02920 (WP_244389153.1, 1229 aa)
- RpoC, DNA-directed RNA polymerase, beta' subunit/160 kD subunit (COG0086): MWL86_RS02925 (WP_244389154.1, 1710 aa)
- RpoD, DNA-directed RNA polymerase, sigma subunit (sigma70/sigma32) (COG0568): MWL86_RS06740 (WP_083798277.1, 393 aa)
- FliA, DNA-directed RNA polymerase specialized sigma subunit (COG1191): MWL86_RS04835 (WP_009165736.1, 168 aa), MWL86_RS08330 (WP_244388382.1, 196 aa)
- RPC10, DNA-directed RNA polymerase, subunit RPC12/RpoP, contains C4-type Zn-finger (COG1996): MWL86_RS03775 (WP_009164780.1, 426 aa)
Not found in this genome: RpoE (COG1595), RpoE (COG3343), RpoEps (COG5503), RpoF (COG1460), RpoN (COG1508), RpoZ (COG1758), RPB5 (COG2012), RPB7 (COG1095), RPB9 (COG1594), RPB11 (COG1761)
